Inorganic Ion Transport and Metabolism in Elizabethkingia anophelis NUHP1
Subsystem of EMBL GEMs Elizabethkingia anophelis NUHP1, a genome-scale metabolic model of Elizabethkingia anophelis NUHP1. It holds 24 reactions and 18 genes.
The model file names no subsystems; reactions are grouped by the subsystem or pathway that their identifiers have in BiGG, VMH, KEGG or MetaCyc, so a group may be only a fragment of its pathway.

1. Arsenate reductase (ASR), EC 1.20.4.1
   Arsenate + 2 Reduced glutathione -> Arsenite + Oxidized glutathione + H2O  (cytosol)
   Genes: WP_009090551.1

2. Cadmium (+2) transport in via permease (no H+) (CD2tpp)
   Cadmium [periplasm] -> Cadmium [cytosol]

3. Chloride transport out via proton antiport (2:1) (periplasm) (CLt3_2pp)
   H+ [cytosol] + 2 Chloride [periplasm] -> 2 Chloride [cytosol] + H+ [periplasm]
   Genes: WP_024565578.1 or WP_024566102.1

4. Cuprous Oxidase (Cu+1) (CU1Opp), EC 1.16.3
   4 Cu+ + 4 H+ + O2 -> 4 Cu2+ + 2 H2O  (periplasm)
   Genes: WP_024563775.1 or WP_024565721.1

5. Copper transport in via permease (no H+) (CU2tpp)
   Cu2+ [periplasm] -> Cu2+ [cytosol]

6. Iron (II) transport via ABC system (periplasm) (FE2abcpp)
   ATP [cytosol] + H2O [cytosol] + Fe2+ [periplasm] -> ADP [cytosol] + Fe2+ [cytosol] + H+ [cytosol] + Phosphate [cytosol]
   Genes: WP_009088254.1

7. Fe-enterobactin transport via ABC system (periplasm) (FEENTERabcpp), EC 3.6.3.34
   ATP [cytosol] + H2O [cytosol] + Fe-enterobactin [periplasm] -> ADP [cytosol] + Fe-enterobactin [cytosol] + H+ [cytosol] + Phosphate [cytosol]

8. Fe-enterobactin reduction (Fe(III)-unloading) (FEENTERR1)
   FADH2 + 2 Fe-enterobactin -> 2 Enterochelin + FAD + 2 Fe2+ + 2 H+  (cytosol)

9. Enterochelin transport (secretion periplasm) (FEENTERtex)
   Enterochelin [periplasm] + H+ [periplasm] -> H+ [cytosol] + Enterochelin [extracellular space]
   Genes: WP_024563915.1

10. Ferroxidase (FEROpp), EC 1.16.3.1
   4 Fe2+ + 4 H+ + O2 -> 4 Fe3+ + 2 H2O  (periplasm)
   Genes: WP_024563775.1 or WP_024565721.1

11. Magnesium (Mg+2) ABC transporter (ubtake, periplasm) (MG2uabcpp), EC 3.6.3.2
   ATP [cytosol] + H2O [cytosol] + Magnesium [periplasm] -> ADP [cytosol] + H+ [cytosol] + Magnesium [cytosol] + Phosphate [cytosol]
   Genes: WP_009091782.1 or WP_009091868.1 or WP_024565824.1

12. Sodium proton antiporter (H:NA is 2) (periplasm) (NAt3_2pp)
   Sodium [cytosol] + 2 H+ [periplasm] -> 2 H+ [cytosol] + Sodium [periplasm]
   Genes: WP_021347716.1

13. Sodium transport out via proton antiport (cytoplasm to periplasm) (NAt3pp)
   Sodium [cytosol] + H+ [periplasm] -> H+ [cytosol] + Sodium [periplasm]
   Genes: WP_024565212.1 or WP_024565392.1

14. Ammonia reversible transport (periplasm) (NH4tpp)
   Ammonium [periplasm] <-> Ammonium [cytosol]
   Genes: WP_024565526.1 (can also be spontaneous)

15. Nickel transport via ABC system (uptake, periplasm) (NI2uabcpp), EC 3.6.3.24
   ATP [cytosol] + H2O [cytosol] + Nickel [periplasm] -> ADP [cytosol] + H+ [cytosol] + Nickel [cytosol] + Phosphate [cytosol]
   Genes: WP_024565824.1

16. Nitrate transport in via nitrite antiport (periplasm) (NO3t7pp)
   Nitrite [cytosol] + Nitrate [periplasm] -> Nitrate [cytosol] + Nitrite [periplasm]

17. NO transport (diffusion) (NOtpp)
   Nitric oxide [periplasm] <-> Nitric oxide [cytosol]
   Genes: none (spontaneous)

18. O2 transport via diffusion (periplasm) (O2tpp)
   O2 [periplasm] <-> O2 [cytosol]
   Genes: none (spontaneous)

19. Phosphate reversible transport via symport (periplasm) (PIt2rpp)
   H+ [periplasm] + Phosphate [periplasm] <-> H+ [cytosol] + Phosphate [cytosol]
   Genes: WP_009085059.1

20. Sulfate transport in via proton symport (periplasm to cytoplasm) (SO4t2pp)
   H+ [periplasm] + Sulfate [periplasm] -> H+ [cytosol] + Sulfate [cytosol]

21. Thiosulfate transport via ABC system (periplasm) (TSULabcpp), EC 3.6.3.25
   ATP [cytosol] + H2O [cytosol] + Thiosulfate [periplasm] -> ADP [cytosol] + H+ [cytosol] + Phosphate [cytosol] + Thiosulfate [cytosol]

22. Zinc (Zn+2) ABC transporter, efflux (periplasm) (ZN2abcpp), EC 3.6.3.5
   ATP [cytosol] + H2O [cytosol] + Zinc [cytosol] -> ADP [cytosol] + H+ [cytosol] + Phosphate [cytosol] + Zinc [periplasm]
   Genes: WP_024565190.1

23. Potassium transport in via proton symport (periplasm) (Kt2pp)
   H+ [periplasm] + Potassium [periplasm] -> H+ [cytosol] + Potassium [cytosol]
   Genes: WP_009085822.1

24. Potassium transport out via proton antiport (periplasm) (Kt3pp)
   Potassium [cytosol] + H+ [periplasm] -> H+ [cytosol] + Potassium [periplasm]
   Genes: WP_024566015.1

Genes: WP_009090551.1, WP_024565578.1, WP_024566102.1, WP_024563775.1, WP_024565721.1, WP_009088254.1, WP_024563915.1, WP_009085822.1, WP_024566015.1, WP_009091782.1, WP_009091868.1, WP_024565824.1, WP_021347716.1, WP_024565212.1, WP_024565392.1, WP_024565526.1, WP_009085059.1, WP_024565190.1